Spermidine biosynthesis in Symbiobacterium thermophilum IAM 14863

Class: Amine and polyamine biosynthesis. Proteins placed by automatic annotation (unreviewed entries).

Sub-pathway: spermidine from putrescine
Step 1 of 1: spermidine synthase (EC 2.5.1.16). Genes: speE (STH1613, Q67NZ5), speE (STH17, Q67TJ1)
  S-adenosyl 3-(methylsulfanyl)propylamine + putrescine = S-methyl-5'-thioadenosine + spermidine + H(+) [RHEA:12721]
